Organism: Selaginella moellendorffii
Source: MapMan bin assignment (PLAZA 5.0)

Genes assigned to this bin (1):
- SMO203G0093

MapMan bin: Cytoskeleton organisation > microfilament network > actin organisation > regulator protein (SCAB)
Identifier: 20.2.3.1
Parent bin: Cytoskeleton organisation > microfilament network > actin organisation
